Starch and sucrose metabolism - Paenibacillus amylolyticus
KEGG pathway pamy00500
Organism: Paenibacillus amylolyticus (Prokaryotes > Bacteria > Bacilli > Paenibacillus)
Genes are placed on KEGG's reference pathway by orthology. The organism may not use every step.
Class: Metabolism > Carbohydrate metabolism

[Reactions]
- D-Glucose 1-phosphate => UDP-glucose. UTP + D-Glucose 1-phosphate <=> Diphosphate + UDP-glucose (R00289, EC 2.7.7.9). Catalysed by UTP--glucose-1-phosphate uridylyltransferase: galU (V6668_06635).
- D-Glucose 6-phosphate <=> D-Fructose 6-phosphate (R00771, EC 5.3.1.9). Catalysed by glucose-6-phosphate isomerase: V6668_07385.
- 6-Phospho-beta-D-glucosyl-(1,4)-D-glucose => D-Glucose 6-phosphate + D-Glucose. 6-Phospho-beta-D-glucosyl-(1,4)-D-glucose + H2O <=> D-Glucose + D-Glucose 6-phosphate (R00839, EC 3.2.1.86). Catalysed by 6-phospho-beta-glucosidase: V6668_15535; 6-phospho-beta-glucosidase: V6668_13750, V6668_15305, V6668_22355, V6668_22995.
